2-deoxy-D-ribose 1-phosphate degradation in Schwartzia succinivorans DSM 10502

Class: Carbohydrate degradation. Proteins placed by automatic annotation (unreviewed entries).

Sub-pathway: D-glyceraldehyde 3-phosphate and acetaldehyde from 2-deoxy-alpha-D-ribose 1-phosphate
Step 2 of 2: deoxyribose-phosphate aldolase (EC 4.1.2.4). Genes: deoC (SAMN02745190_02113, A0A1M4ZTY7)
  2-deoxy-D-ribose 5-phosphate = D-glyceraldehyde 3-phosphate + acetaldehyde [RHEA:12821]
